Riboflavin biosynthesis in Brevibacterium siliguriense

Class: Cofactor biosynthesis. Proteins placed by automatic annotation (unreviewed entries).

Sub-pathway: 2-hydroxy-3-oxobutyl phosphate from D-ribulose 5-phosphate
Step 1 of 1: 3,4-dihydroxy-2-butanone-4-phosphate synthase (EC 4.1.99.12); GTP cyclohydrolase II (EC 3.5.4.25). Genes: ribA (SAMN04489752_0864, A0A1H1P201)
  D-ribulose 5-phosphate = (2S)-2-hydroxy-3-oxobutyl phosphate + formate + H(+) [RHEA:18457]
  GTP + 4 H2O = 2,5-diamino-6-hydroxy-4-(5-phosphoribosylamino)-pyrimidine + formate + 2 phosphate + 3 H(+) [RHEA:23704]

Sub-pathway: 5-amino-6-(D-ribitylamino)uracil from GTP
Step 1 of 4: GTP cyclohydrolase II (EC 3.5.4.25). Genes: ribA (SAMN04489752_2817, A0A1H1W2X8)
  GTP + 4 H2O = 2,5-diamino-6-hydroxy-4-(5-phosphoribosylamino)-pyrimidine + formate + 2 phosphate + 3 H(+) [RHEA:23704]
Step 2 of 4: diaminohydroxyphosphoribosylaminopyrimidine deaminase (EC 3.5.4.26); 5-amino-6-(5-phosphoribosylamino)uracil reductase (EC 1.1.1.193). Genes: SAMN04489752_0866 (A0A1H1P0N5)
  2,5-diamino-6-hydroxy-4-(5-phosphoribosylamino)-pyrimidine + H2O + H(+) = 5-amino-6-(5-phospho-D-ribosylamino)uracil + NH4(+) [RHEA:21868]
  5-amino-6-(5-phospho-D-ribitylamino)uracil + NADP(+) = 5-amino-6-(5-phospho-D-ribosylamino)uracil + NADPH + H(+) [RHEA:17845]

Sub-pathway: riboflavin from 2-hydroxy-3-oxobutyl phosphate and 5-amino-6-(D-ribitylamino)uracil
Step 1 of 2: 6,7-dimethyl-8-ribityllumazine synthase (EC 2.5.1.78). Genes: ribH (SAMN04489752_0863, A0A1H1P0K2)
  (2S)-2-hydroxy-3-oxobutyl phosphate + 5-amino-6-(D-ribitylamino)uracil = 6,7-dimethyl-8-(1-D-ribityl)lumazine + phosphate + 2 H2O + H(+) [RHEA:26152]
